D-galactose 6-phosphate degradation in Streptococcus downei MFe28

Class: Carbohydrate metabolism. Proteins placed by automatic annotation (unreviewed entries).

Sub-pathway: D-tagatose 6-phosphate from D-galactose 6-phosphate
Step 1 of 1: galactose-6-phosphate isomerase (EC 5.3.1.26). Genes: lacA_2 (NCTC11391_01168, A0A380JE38), lacB-2 (NCTC11391_01169, A0A380JEM8)
  aldehydo-D-galactose 6-phosphate = keto-D-tagatose 6-phosphate [RHEA:13033]
